Xylene degradation - Alkalibacter rhizosphaerae
KEGG pathway alka00622
Organism: Alkalibacter rhizosphaerae (Prokaryotes > Bacteria > Clostridia > Alkalibacter)
Genes are placed on KEGG's reference pathway by orthology. The organism may not use every step.
Class: Metabolism > Xenobiotics biodegradation and metabolism

[Reactions]
4-Methylbenzyl alcohol => p-Tolualdehyde. 4-Methylbenzyl alcohol + NAD+ <=> p-Tolualdehyde + NADH + H+ (R05282, EC 1.1.1.90). Catalysed by aryl-alcohol dehydrogenase: J0B03_11565.
2-Methylbenzyl alcohol => 2-Methylbenzaldehyde. 2-Methylbenzyl alcohol + NAD+ <=> 2-Methylbenzaldehyde + NADH + H+ (R05348, EC 1.1.1.90). Catalysed by aryl-alcohol dehydrogenase: J0B03_11565.
3-Methylbenzyl alcohol => 3-Methylbenzaldehyde. 3-Methylbenzyl alcohol + NAD+ <=> 3-Methylbenzaldehyde + NADH + H+ (R05347, EC 1.1.1.90). Catalysed by aryl-alcohol dehydrogenase: J0B03_11565.
2-Hydroxy-5-methyl-cis,cis-muconate <=> 2-Oxo-5-methyl-cis-muconate (R05389, EC 5.3.2.6). Catalysed by 4-oxalocrotonate tautomerase: J0B03_09930.
